# Vancomycin resistance - Arthrobacter sp. PAMC25564
KEGG pathway artp01502
Organism: Arthrobacter sp. PAMC25564 (Prokaryotes > Bacteria > Actinomycetota > Arthrobacter)
The steps and any description are KEGG's general ones. This genome's genes are matched to them by orthology.
Class: Human Diseases > Drug resistance: antimicrobial

Vancomycin (VCM) is a glycopeptide antibiotic agent that inhibits the synthesis of peptidolgycan in the production of bacterial cell walls. It is active in most Gram-positive bacteria and acts by binding to the D-Ala-D-Ala C-terminus of pentapeptide, thus blocking the addition of subunits to the peptidoglycan backbone. The resistance to VCM was first described among enterococci in the late 1980s in Europe. Subsequently, vancomycin-resistant enteococci (VRE) have been observed in many countries. The genes encoding resistance are carried on plasmids that can tranfer themselves from cell to cell and on tranponsons that can jump from plamids to the chromosome. Up to now, at least six resistance operon types are characterized, namely VanA, VanB, VanC, VanD, VanE and VanG. The VanA and VanB operons are detected on plasmids or in the chromosome, whereas the rest are found in the chromosome. In addition, Streptomyces, which is non-pathogenic, non-glycopeptide-producing actinomycete, also shows high-level resistance to VCM. In Streptomyces, novel genes (vanK and vanJ) are characterized with no counterparts found in the resistance clusters of pathogenic bacteria. The expression of vancomycin resistance pathway is induced by the VanS-VanR two component system, and D-Ala-D-Lac or D-Ala-D-Ser dipsipeptides are formed in place of D-Ala-D-Ala dipeptide. Thus, VCM cannot bind to pentadepsipeptide[D-Lac] or pentadepsipeptide[D-Ser]. The D-Ala-D-Lac variation shows high levels of resistance to VCM, especially in VanA type, wheras the D-Ala-D-Ser variation shows low levels of resistance. The modified pepidoglycan can interact with cross-linking enzymes (PBPs), thus cell wall is successfully formed.

Genes
- E5206_09985: D-alanine--D-alanine ligase [K01921; EC 6.3.2.4]
- alr (E5206_07380): alanine racemase [K01775; EC 5.1.1.1]
- E5206_15600: UDP-N-acetylmuramoyl-tripeptide--D-alanyl-D-alanine ligase [K01929; EC 6.3.2.10]
- E5206_15595: phospho-N-acetylmuramoyl-pentapeptide-transferase [K01000; EC 2.7.8.13]
- murG (E5206_15580): undecaprenyldiphospho-muramoylpentapeptide beta-N-acetylglucosaminyltransferase [K02563; EC 2.4.1.227]
- E5206_07310: D-alanyl-D-alanine carboxypeptidase family protein [K07260; EC 3.4.17.14]
